A KEGG organism pathway
Organism: Nitratireductor mangrovi (Prokaryotes > Bacteria > Alphaproteobacteria > Nitratireductor)
Projected from a reference pathway through KEGG orthologs, so not all of it need apply to this organism.

[Interactions and regulation (reference wiring, genes placed by orthology)]
  FQ775_00775 [cheA] activates FQ775_00755 [cheY]/FQ775_00780 [cheY]/FQ775_10205 [cheY] and FQ775_00760 [cheB] by phosphorylation.
  FQ775_00760 [cheB] activates and inhibits FQ775_00235 [mcp] group (FQ775_00235 [mcp], FQ775_00790 [mcp], FQ775_03310 [mcp], FQ775_04795 [mcp], FQ775_07565 [mcp], FQ775_16670 [mcp], FQ775_16915 [mcp], FQ775_22815 [mcp], FQ775_24175 [mcp]) by demethylation.
  FQ775_00235 [mcp] group activates the complex of FQ775_00770 [cheW] + FQ775_00775 [cheA].
  FQ775_00755 [cheY]/FQ775_00780 [cheY]/FQ775_10205 [cheY] acts indirectly on the complex of fliN + FQ775_21250 [fliM] + fliG.
  The complex of fliN + FQ775_21250 [fliM] + fliG acts indirectly on the complex of motA + FQ775_21350 [motB].
  FQ775_00750 [cheD] activates FQ775_00235 [mcp] group.
  FQ775_00765 [cheR] activates and inhibits FQ775_00235 [mcp] group by methylation.
  fliN inhibits FQ775_00755 [cheY]/FQ775_00780 [cheY]/FQ775_10205 [cheY] by dephosphorylation.
  D-Ribose activates FQ775_04655 [rbsB] group (FQ775_04655 [rbsB], FQ775_04675 [rbsB], FQ775_06765 [rbsB], FQ775_08435 [rbsB], FQ775_08440 [rbsB], FQ775_13670 [rbsB], FQ775_18820 [rbsB], FQ775_20750 [rbsB], FQ775_20755 [rbsB]).
  Dipeptide activates FQ775_00555 [dppA]/FQ775_20795 [dppA].

[Genes]
  FQ775_00235: HAMP domain-containing protein [K03406]
  FQ775_00790: HAMP domain-containing protein [K03406]
  FQ775_03310: methyl-accepting chemotaxis protein [K03406]
  FQ775_04795: HAMP domain-containing protein [K03406]
  FQ775_07565: HAMP domain-containing protein [K03406]
  FQ775_16670: methyl-accepting chemotaxis protein [K03406]
  FQ775_16915: PAS domain S-box protein [K03406]
  FQ775_22815: HAMP domain-containing protein [K03406]
  FQ775_24175: HAMP domain-containing protein [K03406]
  FQ775_04655: sugar ABC transporter substrate-binding protein [K10439]
  FQ775_04675: sugar ABC transporter substrate-binding protein [K10439]
  FQ775_06765: substrate-binding domain-containing protein [K10439]
  FQ775_08435: substrate-binding domain-containing protein [K10439]
  FQ775_08440: sugar ABC transporter substrate-binding protein [K10439]
  FQ775_13670: substrate-binding domain-containing protein [K10439]
  FQ775_18820: ABC transporter substrate-binding protein [K10439]
  FQ775_20750: substrate-binding domain-containing protein [K10439]
  FQ775_20755: substrate-binding domain-containing protein [K10439]
  FQ775_00555: ABC transporter substrate-binding protein [K12368]
  FQ775_20795: peptide ABC transporter substrate-binding protein [K12368]
  FQ775_00775: chemotaxis protein CheA [K03407; EC 2.7.13.3]
  FQ775_00770: chemotaxis protein CheW [K03408]
  FQ775_00755: response regulator [K03413]
  FQ775_00780: response regulator [K03413]
  FQ775_10205: response regulator [K03413]
  FQ775_00760: chemotaxis response regulator protein-glutamate methylesterase [K03412; EC 3.1.1.61, 3.5.1.44]
  FQ775_00750: chemotaxis protein CheD [K03411; EC 3.5.1.44]
  FQ775_00765: protein-glutamate O-methyltransferase CheR [K00575; EC 2.1.1.80]
  fliG (FQ775_21240): flagellar motor switch protein FliG [K02410]
  FQ775_21250: flagellar motor switch protein FliM [K02416]
  fliN (FQ775_21245): flagellar motor switch protein FliN [K02417]
  motA (FQ775_21255): flagellar motor stator protein MotA [K02556]
  FQ775_21350: MotB family protein [K02557]

[Compounds on the reference map, across all species]
L-Aspartate; Dipeptide; D-Ribose; D-Galactose; Maltose; Serine

The pathway described above: Bacterial chemotaxis - Nitratireductor mangrovi
KEGG pathway niy02030
Class: Cellular Processes > Cell motility

Chemotaxis is the process by which cells sense chemical gradients in their environment and then move towards more favorable conditions. In chemotaxis, events at the receptors control autophosphorylation of the CheA histidine kinase, and the phosphohistidine is the substrate for the response regulator CheY, which catalyzes the transfer of the phosphoryl group to a conserved aspartate. The resulting CheY-P can interact with the switch mechanism in the motor. This interaction causes a change in behavior, such as in direction or speed of rotation of flagella.

[Related pathways]
  Flagellar assembly
